Phospholipid metabolism in Saccharothrix texasensis

Class: Lipid metabolism. Proteins placed by automatic annotation (unreviewed entries).

Other members. Genes: EDD40_6266 (A0A3N1HED4), EDD40_6690 (A0A3N1HFG7)
